AGORA2 Clostridiales incertae sedis nov ERR1022419, a genome-scale metabolic model of Clostridiales incertae sedis nov ERR1022419: subsystems with one or two reactions

1. 3-oxoadipate CoA-transferase, EC 2.8.3.6
   3-Oxoadipate + Succinyl-CoA → 3-Oxoadipyl-CoA + Succinate  (cytosol)
   Genes: Clostridiales_incertae_sedis_nov_ERR1022419.RAST.CDS.755
2. 4-carboxymuconolactone decarboxylase, EC 4.1.1.44
   2-Carboxy-2,5-dihydro-5-oxofuran-2-acetate + H+ → 5-Oxo-4,5-dihydrofuran-2-acetate + CO2  (cytosol)
   Genes: Clostridiales_incertae_sedis_nov_ERR1022419.RAST.CDS.3917 or Clostridiales_incertae_sedis_nov_ERR1022419.RAST.CDS.3919
Subsystem: Benzoate degradation

1. 2 aminoethylphosphonate pyruvate transaminase, EC 2.6.1.37
   (2-Aminoethyl)phosphonate + Pyruvate → L-alanine + Phosphonoacetaldehyde  (cytosol)
   Genes: Clostridiales_incertae_sedis_nov_ERR1022419.RAST.CDS.2062
Subsystem: Phosphonate and phosphinate metabolism

1. Alanyl Aminopeptidase (Cys-Gly), EC 3.4.11.1, 3.4.11.2, 3.4.11.23, 3.4.13.-, 3.4.13.18
   L-cysteinylglycine + H2O → L-cysteine + Glycine  (cytosol)
   Genes: Clostridiales_incertae_sedis_nov_ERR1022419.RAST.CDS.233
2. Gamma-glutamyltransferase, EC 2.3.2.2
   L-cysteinylglycine + L-glutamate → Reduced glutathione + H2O  (cytosol)
Subsystem: Glutathione metabolism

1. NG,NG-Dimethyl-L-arginine dimethylamidohydrolase, EC 3.5.3.18
   NG,NG-Dimethyl-L-arginine + H2O ⇌ L-citrulline + Dimethylamine  (cytosol)
   Genes: Clostridiales_incertae_sedis_nov_ERR1022419.RAST.CDS.2728 or Clostridiales_incertae_sedis_nov_ERR1022419.RAST.CDS.340 or Clostridiales_incertae_sedis_nov_ERR1022419.RAST.CDS.3646 or Clostridiales_incertae_sedis_nov_ERR1022419.RAST.CDS.3647 or Clostridiales_incertae_sedis_nov_ERR1022419.RAST.CDS.3180 or Clostridiales_incertae_sedis_nov_ERR1022419.RAST.CDS.2735 or Clostridiales_incertae_sedis_nov_ERR1022419.RAST.CDS.2867 or Clostridiales_incertae_sedis_nov_ERR1022419.RAST.CDS.2306
2. Peptide-methionine thioredoxin-disulfide S-oxidoreductase
   H2O + Peptide-L-methionine + Oxidized thioredoxin ⇌ Peptide-L-methionine (R)-S-oxide + Reduced thioredoxin  (cytosol)
   Genes: Clostridiales_incertae_sedis_nov_ERR1022419.RAST.CDS.1661
Subsystem: Others

1. D-Fructose 1-Phosphate D-Glyceraldehyde-3-Phosphate-Lyase, EC 4.1.2.13
   D-Fructose 1-phosphate ⇌ Dihydroxyacetone phosphate + D-Glyceraldehyde  (cytosol)
   Genes: Clostridiales_incertae_sedis_nov_ERR1022419.RAST.CDS.28
2. Phosphomannomutase, EC 5.4.2.8
   D-Mannose 1-phosphate ⇌ D-Mannose 6-phosphate  (cytosol)
   Genes: Clostridiales_incertae_sedis_nov_ERR1022419.RAST.CDS.2486 or Clostridiales_incertae_sedis_nov_ERR1022419.RAST.CDS.116
Subsystem: Fructose and mannose metabolism

1. UTP-Glucose-1-Phosphate Uridylyltransferase, EC 2.7.7.9
   D-Glucose 1-phosphate + H+ + UTP ⇌ Diphosphate + UDPglucose  (cytosol)
Subsystem: Galactose metabolism

1. GTP Cyclohydrolase I, EC 3.5.4.16
   GTP + H2O → 7,8-dihydroneopterin 3-triphosphate(4-) + Formate + H+  (cytosol)
   Genes: Clostridiales_incertae_sedis_nov_ERR1022419.RAST.CDS.1218
Subsystem: Tetrahydrobiopterin metabolism

1. Carboxylic Acid Dissociation, EC 4.2.1.1
   CO2 + H2O ⇌ H+ + Bicarbonate  (cytosol)
   Genes: Clostridiales_incertae_sedis_nov_ERR1022419.RAST.CDS.845
Subsystem: Miscellaneous

1. NADH:hydroxylamine oxidoreductase
   H2O + NAD+ + Ammonium ⇌ 2 H+ + Hydroxylamine + NADH  (cytosol)
   Genes: Clostridiales_incertae_sedis_nov_ERR1022419.RAST.CDS.858
Subsystem: Nitrogen metabolism

1. Hg:NADP+ oxidoreductase
   Mercury + NADP+ ⇌ H+ + Hg2+ + NADPH  (cytosol)
   Genes: Clostridiales_incertae_sedis_nov_ERR1022419.RAST.CDS.1906
Subsystem: Inorganic ion metabolism

1. 3-hydroxy-3-(4-methylpent-3-en-1-yl)glutaryl-CoA acetate-lyase
   3-Hydroxy-3-(4-methylpent-3-en-1-yl)glutaryl-CoA ⇌ 7-Methyl-3-oxo-6-octenoyl-CoA + Acetate  (cytosol)
   Genes: Clostridiales_incertae_sedis_nov_ERR1022419.RAST.CDS.1123
Subsystem: Geraniol degradation

1. inositol 2 dehydrogenase, EC 1.1.1.18
   myo-inositol + NAD+ → 2-Inosose + H+ + NADH  (cytosol)
   Genes: Clostridiales_incertae_sedis_nov_ERR1022419.RAST.CDS.1787 or Clostridiales_incertae_sedis_nov_ERR1022419.RAST.CDS.1787
Subsystem: Inositol phosphate metabolism

1. Isopentenyl-Diphosphate D-Isomerase, EC 5.3.3.2
   Isopentenyl diphosphate ⇌ Dimethylallyl diphosphate  (cytosol)
Subsystem: Squalene and cholesterol synthesis

1. phosphonoacetaldehyde hydrolase, EC 3.11.1.1
   H2O + Phosphonoacetaldehyde → Acetaldehyde + phosphate  (cytosol)
   Genes: Clostridiales_incertae_sedis_nov_ERR1022419.RAST.CDS.2061
Subsystem: Aminophosphonate metabolism

1. Inorganic Diphosphatase, EC 3.6.1.1
   H2O + Diphosphate → H+ + 2 phosphate  (cytosol)
   Genes: Clostridiales_incertae_sedis_nov_ERR1022419.RAST.CDS.3169
Subsystem: Oxidative phosphorylation

1. Superoxide Dismutase, EC 1.15.1.1
   2 H+ + 2 superoxide → Hydrogen peroxide + O2  (cytosol)
   Genes: Clostridiales_incertae_sedis_nov_ERR1022419.RAST.CDS.1603
2. hydrogen peroxide reductase (thioredoxin), EC 1.11.1.7
   Hydrogen peroxide + Reduced thioredoxin → 2 H2O + Oxidized thioredoxin  (cytosol)
   Genes: Clostridiales_incertae_sedis_nov_ERR1022419.RAST.CDS.2216
Subsystem: ROS detoxification

1. Thioredoxin reductase (EC 1.8.1.9)
   H+ + NADPH + Oxidized thioredoxin ⇌ NADP+ + Reduced thioredoxin  (cytosol)
   Genes: Clostridiales_incertae_sedis_nov_ERR1022419.RAST.CDS.2807 or Clostridiales_incertae_sedis_nov_ERR1022419.RAST.CDS.2347
Subsystem: Sulfur metabolism

1. ATP:Pantothenate 4-Phosphotransferase, EC 2.7.1.33
   N-[(R)-pantothenoyl]-L-cysteinate + ATP ⇌ N-((R)-4-Phosphopantothenoyl)-L-cysteine + ADP + H+  (cytosol)
   Genes: Clostridiales_incertae_sedis_nov_ERR1022419.RAST.CDS.2836
Subsystem: CoA catabolism